N(7)-methylguanine-tRNA biosynthesis in Strongylocentrotus purpuratus

Class: tRNA modification. Proteins placed by automatic annotation (unreviewed entries).

Member: tRNA (guanine(46)-N(7))-methyltransferase (EC 2.1.1.33). Genes: LOC586072 (A0A7M7TH27)
  guanosine(46) in tRNA + S-adenosyl-L-methionine = N(7)-methylguanosine(46) in tRNA + S-adenosyl-L-homocysteine [RHEA:42708]
Other members. Genes: LOC584260 (A0A7M7PBR3), LOC587020 (A0A7M7RGI2)
